Organism: Homo sapiens

Predicted complexes listed under this subunit:
1. NXPH3, [this subunit] [hu.MAP, hu.MAP2]

Subunit: SUFU